Pathway: Phenylalanine metabolism - Pseudomonas anuradhapurensis
KEGG pathway panh00360
Organism: Pseudomonas anuradhapurensis (Prokaryotes > Bacteria > other Gammaproteobacteria > Pseudomonas)
Derived from the reference map by orthology, which does not show that the pathway is active here.
Class: Metabolism > Amino acid metabolism

## Phenylacetate degradation, phenylaxetate => acetyl-CoA/succinyl-CoA (module M00878, partly present)
Step 1: Phenylacetic acid => Phenylacetyl-CoA. ATP + Phenylacetic acid + CoA <=> AMP + Diphosphate + Phenylacetyl-CoA (R02539, EC 6.2.1.30). Catalysed by phenylacetate-CoA ligase: paaF (HU763_012585).
Step 2: Phenylacetyl-CoA => 2-(1,2-Epoxy-1,2-dihydrophenyl)acetyl-CoA. Phenylacetyl-CoA + Oxygen + NADPH + H+ <=> 2-(1,2-Epoxy-1,2-dihydrophenyl)acetyl-CoA + H2O + NADP+ (R09838, EC 1.14.13.149). Catalysed by ring-1,2-phenylacetyl-CoA epoxidase subunit PaaA: paaA (HU763_012580); ring-1,2-phenylacetyl-CoA epoxidase subunit PaaB: paaB (HU763_012575); ring-1,2-phenylacetyl-CoA epoxidase subunit PaaC: paaC (HU763_012570); ring-1,2-phenylacetyl-CoA epoxidase subunit PaaD: paaJ (HU763_012565); ring-1,2-phenylacetyl-CoA epoxidase subunit PaaE: paaK (HU763_012560).
Step 3: 2-(1,2-Epoxy-1,2-dihydrophenyl)acetyl-CoA <=> 2-Oxepin-2(3H)-ylideneacetyl-CoA (R09837, EC 5.3.3.18). Catalysed by 2-(1,2-epoxy-1,2-dihydrophenyl)acetyl-CoA isomerase: paaG (HU763_012605).
Step 4: 2-Oxepin-2(3H)-ylideneacetyl-CoA => 3-Oxo-5,6-dehydrosuberyl-CoA semialdehyde. 2-Oxepin-2(3H)-ylideneacetyl-CoA + H2O <=> 3-Oxo-5,6-dehydrosuberyl-CoA semialdehyde (R09836, EC 3.3.2.12). Catalysed by oxepin-CoA hydrolase / 3-oxo-5,6-dehydrosuberyl-CoA semialdehyde dehydrogenase: paaZ (HU763_012540).
Step 5: 3-Oxo-5,6-dehydrosuberyl-CoA semialdehyde => 3-Oxo-5,6-dehydrosuberyl-CoA. 3-Oxo-5,6-dehydrosuberyl-CoA semialdehyde + NADP+ + H2O <=> 3-Oxo-5,6-dehydrosuberyl-CoA + NADPH + H+ (R09820, EC 1.2.1.91). Catalysed by oxepin-CoA hydrolase / 3-oxo-5,6-dehydrosuberyl-CoA semialdehyde dehydrogenase: paaZ.
Step 6: 3-Oxo-5,6-dehydrosuberyl-CoA => 5-Carboxy-2-pentenoyl-CoA. 3-Oxo-5,6-dehydrosuberyl-CoA + CoA <=> 5-Carboxy-2-pentenoyl-CoA + Acetyl-CoA (R09839, EC 2.3.1.223). Catalysed by 2-(1,2-epoxy-1,2-dihydrophenyl)acetyl-CoA isomerase: paaG.
Step 7: 5-Carboxy-2-pentenoyl-CoA => (3S)-3-Hydroxyadipyl-CoA. 5-Carboxy-2-pentenoyl-CoA + H2O <=> (3S)-3-Hydroxyadipyl-CoA (R06942, EC 4.2.1.17). Catalysed by enoyl-CoA hydratase: HU763_012610, HU763_009120.
Step 8: (3S)-3-Hydroxyadipyl-CoA => 3-Oxoadipyl-CoA. (3S)-3-Hydroxyadipyl-CoA + NAD+ <=> 3-Oxoadipyl-CoA + NADH + H+ (R06941, EC 1.1.1.157). Catalysed by 3-hydroxybutyryl-CoA dehydrogenase: HU763_010430, paaC (HU763_012600).
Step 9: 3-Oxoadipyl-CoA => Succinyl-CoA. Reaction R00829. No gene is listed for this step.

## Further reactions
  trans-Cinnamate => cis-3-(3-Carboxyethenyl)-3,5-cyclohexadiene-1,2-diol. trans-Cinnamate + Oxygen + NADH + H+ <=> cis-3-(3-Carboxyethenyl)-3,5-cyclohexadiene-1,2-diol + NAD+ (R06783, EC 1.14.12.19). Catalysed by 3-phenylpropionate/trans-cinnamate dioxygenase ferredoxin component: HU763_011870.
  Phenylpropanoate => cis-3-(Carboxy-ethyl)-3,5-cyclo-hexadiene-1,2-diol. Phenylpropanoate + Oxygen + NADH + H+ <=> cis-3-(Carboxy-ethyl)-3,5-cyclo-hexadiene-1,2-diol + NAD+ (R06782, EC 1.14.12.19). Catalysed by 3-phenylpropionate/trans-cinnamate dioxygenase ferredoxin component: HU763_011870.
  Phenylacetyl-CoA => Phenylacetic acid. Phenylacetyl-CoA + H2O <=> Phenylacetic acid + CoA (R09840, EC 3.1.2.-). Catalysed by acyl-CoA thioesterase: paaI (HU763_012595).
  Phenylpyruvate <=> L-Phenylalanine. L-Phenylalanine + 2-Oxoglutarate <=> Phenylpyruvate + L-Glutamate (R00694, EC 2.6.1.1, 2.6.1.57, 2.6.1.9). Catalysed by aspartate aminotransferase: HU763_013980; histidinol-phosphate aminotransferase: hisC (HU763_004880); aromatic-amino-acid transaminase: HU763_007775, HU763_013465.
  D-Phenylalanine => Phenylpyruvate. D-Phenylalanine + H2O + Quinone <=> Phenylpyruvate + Ammonia + Hydroquinone (R01374, EC 1.4.5.1). Catalysed by D-amino-acid dehydrogenase: HU763_004385, dadA (HU763_023940).
  Phenylpyruvate => 2-Hydroxyphenylacetate. Phenylpyruvate + Oxygen <=> 2-Hydroxyphenylacetate + CO2 (R01372, EC 1.13.11.27). Catalysed by 4-hydroxyphenylpyruvate dioxygenase: hppD (HU763_012900).
  Phenylacetaldehyde <=> Phenylacetic acid. Phenylacetaldehyde + NAD+ + H2O <=> Phenylacetic acid + NADH + H+ (R02536, EC 1.2.1.39). Catalysed by phenylacetaldehyde dehydrogenase: HU763_013040.
  2-Phenylacetamide => Phenylacetic acid. 2-Phenylacetamide + H2O <=> Phenylacetic acid + Ammonia (R02540, EC 3.5.1.4). Catalysed by amidase: HU763_000945, HU763_011725.
  L-Phenylalanine => 2-Phenylacetamide. L-Phenylalanine + Oxygen <=> 2-Phenylacetamide + CO2 (R00698, EC 1.11.1.21). Catalysed by catalase-peroxidase: katG (HU763_010600).
  L-Phenylalanine => Phenethylamine. L-Phenylalanine <=> Phenethylamine + CO2 (R00699, EC 4.1.1.28). Catalysed by aromatic-L-amino-acid/L-tryptophan decarboxylase: HU763_014475.
  Phenethylamine <=> Phenylacetaldehyde. Phenethylamine + Oxygen + H2O <=> Phenylacetaldehyde + Ammonia + Hydrogen peroxide (R02613, EC 1.4.3.4). Catalysed by monoamine oxidase: HU763_022340.
  L-Phenylalanine => L-Tyrosine. Tetrahydrobiopterin + L-Phenylalanine + Oxygen <=> Dihydrobiopterin + L-Tyrosine + H2O (R01795, EC 1.14.16.1). Catalysed by phenylalanine-4-hydroxylase: phhA (HU763_017405).
